Organism: Kitasatospora acidiphila. Proteins placed by automatic annotation (unreviewed entries).

Sub-pathway: NH(3) and pyruvate from L-alanine
Step 1 of 1: alanine dehydrogenase (EC 1.4.1.1). Genes: ald (E6W39_12240, A0A540W3F3)
  L-alanine + NAD(+) + H2O = pyruvate + NH4(+) + NADH + H(+) [RHEA:18405]

Pathway: L-alanine degradation via dehydrogenase pathway (amino-acid degradation) in Kitasatospora acidiphila.
